MapMan bin: Protein homeostasis > ubiquitin-proteasome system > ubiquitin-fold protein conjugation > ubiquitin conjugation (ubiquitylation) > ubiquitin-ligase E3 activities > RING-domain E3 ligase activities > RING-H2-class ligase activities > BTL-subclass ligase
Species: Saccharum spontaneum
Database: MapMan bin assignment (PLAZA 5.0)
Identifier: 19.2.2.1.4.3.3.2
Parent bin: Protein homeostasis > ubiquitin-proteasome system > ubiquitin-fold protein conjugation > ubiquitin conjugation (ubiquitylation) > ubiquitin-ligase E3 activities > RING-domain E3 ligase activities > RING-H2-class ligase activities

Genes assigned to this bin (23):
Sspon.01G0008710-2B Sspon.01G0008710-3D Sspon.01G0039290-1B Sspon.01G0039290-2C Sspon.01G0039290-3D Sspon.01G0042410-1B Sspon.01G0042410-1P Sspon.01G0042410-2D Sspon.01G0044080-1B Sspon.01G0051800-1C Sspon.01G0051800-2D Sspon.03G0016660-1A Sspon.03G0016660-2B Sspon.03G0016660-3C Sspon.03G0016660-4D Sspon.03G0030290-1B Sspon.03G0030290-2D Sspon.05G0020970-2B Sspon.07G0015780-1A Sspon.07G0015780-2B Sspon.07G0015780-3C Sspon.08G0012950-1A Sspon.08G0012950-2B
